Ligand: C1QTNF8
Organism: Bos taurus

Receptors in cell-cell communication lists:
- RXFP1: listed by ConnectomeDB2025; inferred from the human pair; PMID 24014093